UDP-N-acetyl-alpha-D-glucosamine biosynthesis in Lysinibacillus sphaericus

Class: Nucleotide-sugar biosynthesis. Proteins placed by automatic annotation (unreviewed entries).

Sub-pathway: UDP-N-acetyl-alpha-D-glucosamine from N-acetyl-alpha-D-glucosamine 1-phosphate
Step 1 of 1: UDP-N-acetylglucosamine diphosphorylase (EC 2.7.7.23); glucosamine-1-phosphate N-acetyltransferase (EC 2.3.1.157). Genes: glmU (LS41612_22825, A0A2S0K6B8), glmU (LYSIN_04311, A0A2S5CTP9)
  N-acetyl-alpha-D-glucosamine 1-phosphate + UTP + H(+) = UDP-N-acetyl-alpha-D-glucosamine + diphosphate [RHEA:13509]
  alpha-D-glucosamine 1-phosphate + acetyl-CoA = N-acetyl-alpha-D-glucosamine 1-phosphate + CoA + H(+) [RHEA:13725]
